Quorum sensing - Profundibacter amoris
KEGG pathway pamo02024
Organism: Profundibacter amoris (Prokaryotes > Bacteria > Alphaproteobacteria > Profundibacter)
Projected from a reference pathway through KEGG orthologs, so not all of it need apply to this organism.
Only part of this genome's gene assignments is listed here.
Class: Cellular Processes > Cellular community - prokaryotes

[Genes]
* ribA (BAR1_14775): GTP cyclohydrolase II [K01497; EC 3.5.4.25]
* BAR1_07850: 3-deoxy-7-phosphoheptulonate synthase [K01626; EC 2.5.1.54]
* BAR1_09855: anthranilate synthase component I [K01657; EC 4.1.3.27]
* BAR1_09870: anthranilate synthase component II [K01658; EC 4.1.3.27]
* BAR1_02335: long-chain-fatty-acid---CoA ligase [K01897; EC 6.2.1.3]
* BAR1_04310: ABC transporter ATP-binding protein [K01995]
* BAR1_02345: branched-chain amino acid ABC transporter permease [K01997]
* BAR1_02355: ABC transporter permease [K01999]
* BAR1_05695: ABC transporter permease [K02034]
* BAR1_12585: putative spermidine/putrescine transport system ATP-binding protein [K02052]
* BAR1_12570: putative spermidine/putrescine transport system permease protein [K02053]
* BAR1_12575: putative spermidine/putrescine transport system permease protein [K02054]
* BAR1_12580: putative spermidine/putrescine transport system substrate-binding protein [K02055]
* secA (BAR1_17100): preprotein translocase subunit SecA [K03070; EC 7.4.2.8]
* secB (BAR1_17405): preprotein translocase subunit SecB [K03071]
* secE (BAR1_00485): preprotein translocase subunit SecE [K03073]
* secG (BAR1_03835): preprotein translocase subunit SecG [K03075]
* secY (BAR1_00670): preprotein translocase subunit SecY [K03076]
* BAR1_16115: signal recognition particle subunit SRP54 [K03106; EC 3.6.5.4]
* ftsY (BAR1_13690): fused signal recognition particle receptor [K03110]
* yajC (BAR1_06080): preprotein translocase subunit YajC [K03210]
* yidC (BAR1_00830): YidC/Oxa1 family membrane protein insertase [K03217]
* BAR1_08145: RNA chaperone Hfq [K03666]
* BAR1_07160: 3-hydroxy-5-phosphonooxypentane-2,4-dione thiolase [K08321; EC 2.3.1.245]
* BAR1_03720: Fur family transcriptional regulator, zinc uptake regulator [K09823]
* ribD (BAR1_10565): diaminohydroxyphosphoribosylaminopyrimidine deaminase / 5-amino-6-(5-phosphoribosylamino)uracil reductase [K11752; EC 3.5.4.26, 1.1.1.193]
* BAR1_13605: glycosyltransferase XagB [K20327]
